Xylan degradation in Rhynchosporium agropyri

Class: Glycan degradation. Proteins placed by automatic annotation (unreviewed entries).

Other members. Genes: RAG0_01184 (A0A1E1JWG0), RAG0_03652 (A0A1E1K5D0), RAG0_02355 (A0A1E1K5F8), RAG0_08785 (A0A1E1KSC5), RAG0_09669 (A0A1E1KWL5), RAG0_10751 (A0A1E1L170), RAG0_14624 (A0A1E1LHM4), RAG0_15238 (A0A1E1LM84)
